Tetrahydrofolate interconversion in Chitinophaga ginsengisegetis

Class: One-carbon metabolism. Proteins placed by automatic annotation (unreviewed entries).

Member: glycine hydroxymethyltransferase (EC 2.1.2.1). Genes: glyA (SAMN05660461_2481, A0A1T5NPE5)
  (6R)-5,10-methylene-5,6,7,8-tetrahydrofolate + glycine + H2O = (6S)-5,6,7,8-tetrahydrofolate + L-serine [RHEA:15481]
Member: methylenetetrahydrofolate reductase (NADH) (EC 1.5.1.54); methylenetetrahydrofolate reductase [NAD(P)H] (EC 1.5.1.20). Genes: SAMN05660461_4093 (A0A1T5P606)
  (6S)-5-methyl-5,6,7,8-tetrahydrofolate + NAD(+) = (6R)-5,10-methylene-5,6,7,8-tetrahydrofolate + NADH + H(+) [RHEA:19821]
Member: methylenetetrahydrofolate dehydrogenase (NADP(+)) (EC 1.5.1.5); methenyltetrahydrofolate cyclohydrolase (EC 3.5.4.9). Genes: folD (SAMN05660461_1174, A0A1T5ND14), folD (SAMN05660461_2147, A0A1T5NM95)
  (6R)-5,10-methylene-5,6,7,8-tetrahydrofolate + NADP(+) = (6R)-5,10-methenyltetrahydrofolate + NADPH [RHEA:22812]
  (6R)-5,10-methenyltetrahydrofolate + H2O = (6R)-10-formyltetrahydrofolate + H(+) [RHEA:23700]
